A KEGG organism pathway
Organism: Pseudorhodoplanes sinuspersici (Prokaryotes > Bacteria > Alphaproteobacteria > Pseudorhodoplanes)
Projected from a reference pathway through KEGG orthologs, so not all of it need apply to this organism.

Reaction sequence 1 (genes listed for only part of it)
(1) GTP => Formamidopyrimidine nucleoside triphosphate. GTP + H2O <=> Formamidopyrimidine nucleoside triphosphate (R00428, EC 3.5.4.16). Catalysed by GTP cyclohydrolase IA: CAK95_20800.
(2) Formamidopyrimidine nucleoside triphosphate => 2,5-Diaminopyrimidine nucleoside triphosphate. Formamidopyrimidine nucleoside triphosphate + H2O <=> 2,5-Diaminopyrimidine nucleoside triphosphate + Formate (R05046, EC 3.5.4.16). Catalysed by GTP cyclohydrolase IA: CAK95_20800.
(3) 2,5-Diaminopyrimidine nucleoside triphosphate <=> 2,5-Diamino-6-(5'-triphosphoryl-3',4'-trihydroxy-2'-oxopentyl)-amino-4-oxopyrimidine (R05048, EC 3.5.4.16). Catalysed by GTP cyclohydrolase IA: CAK95_20800.
(4) 2,5-Diamino-6-(5'-triphosphoryl-3',4'-trihydroxy-2'-oxopentyl)-amino-4-oxopyrimidine => 7,8-Dihydroneopterin 3'-triphosphate. 7,8-Dihydroneopterin 3'-triphosphate + H2O <=> 2,5-Diamino-6-(5'-triphosphoryl-3',4'-trihydroxy-2'-oxopentyl)-amino-4-oxopyrimidine (R04639, EC 3.5.4.16). Catalysed by GTP cyclohydrolase IA: CAK95_20800.
(5) 7,8-Dihydroneopterin 3'-triphosphate => Dihydroneopterin phosphate. Reaction R04638. No gene is listed for this step.
(6) Dihydroneopterin phosphate => 7,8-Dihydroneopterin. Reaction R04621. No gene is listed for this step.
* Alternative to steps 5-6: 7,8-Dihydroneopterin 3'-triphosphate => 7,8-Dihydroneopterin. 7,8-Dihydroneopterin 3'-triphosphate + 3 H2O <=> 7,8-Dihydroneopterin + 3 Orthophosphate (R04620, EC 3.1.3.1). Catalysed by alkaline phosphatase: CAK95_07925; alkaline phosphatase D: CAK95_07930.
(7) 7,8-Dihydroneopterin => 6-(Hydroxymethyl)-7,8-dihydropterin. 7,8-Dihydroneopterin <=> Glycolaldehyde + 6-(Hydroxymethyl)-7,8-dihydropterin (R03504, EC 4.1.2.25). Catalysed by 7,8-dihydroneopterin aldolase/epimerase/oxygenase: CAK95_18730.
(8) 6-(Hydroxymethyl)-7,8-dihydropterin => 6-Hydroxymethyl-7,8-dihydropterin diphosphate. ATP + 6-(Hydroxymethyl)-7,8-dihydropterin <=> AMP + 6-Hydroxymethyl-7,8-dihydropterin diphosphate (R03503, EC 2.7.6.3). Catalysed by 2-amino-4-hydroxy-6-hydroxymethyldihydropteridine diphosphokinase: CAK95_18725.
(9) From the product of step 7: 6-(Hydroxymethyl)-7,8-dihydropterin => Dihydropteroate. 6-(Hydroxymethyl)-7,8-dihydropterin + 4-Aminobenzoate <=> Dihydropteroate + H2O (R03066, EC 2.5.1.15). Catalysed by dihydropteroate synthase: CAK95_18735.
(10) From the product of step 8: 6-Hydroxymethyl-7,8-dihydropterin diphosphate => Dihydropteroate. 6-Hydroxymethyl-7,8-dihydropterin diphosphate + 4-Aminobenzoate <=> Diphosphate + Dihydropteroate (R03067, EC 2.5.1.15). Catalysed by dihydropteroate synthase: CAK95_18735.
(11) Dihydropteroate => Dihydrofolate. ATP + Dihydropteroate + L-Glutamate <=> ADP + Orthophosphate + Dihydrofolate (R02237, EC 6.3.2.12, 6.3.2.17). Catalysed by dihydrofolate synthase / folylpolyglutamate synthase: CAK95_10975.
(12) Dihydrofolate <=> Tetrahydrofolate. Tetrahydrofolate + NAD+ <=> Dihydrofolate + NADH + H+ (R00936, EC 1.5.1.3). Catalysed by dihydrofolate reductase: CAK95_14595. Alternatively: Tetrahydrofolate + NADP+ <=> Dihydrofolate + NADPH + H+ (R00939, EC 1.5.1.3). Catalysed by dihydrofolate reductase: CAK95_14595.

Reaction sequence 2
(1) GTP => (8S)-3',8-Cyclo-7,8-dihydroguanosine 5'-triphosphate. GTP + S-Adenosyl-L-methionine + Reduced acceptor <=> (8S)-3',8-Cyclo-7,8-dihydroguanosine 5'-triphosphate + 5'-Deoxyadenosine + L-Methionine + Acceptor (R09394, EC 4.1.99.22). Catalysed by GTP 3',8-cyclase: CAK95_19855.
(2) (8S)-3',8-Cyclo-7,8-dihydroguanosine 5'-triphosphate => Precursor Z. (8S)-3',8-Cyclo-7,8-dihydroguanosine 5'-triphosphate + H2O <=> Precursor Z + Diphosphate (R11372, EC 4.6.1.17). Catalysed by cyclic pyranopterin monophosphate synthase: CAK95_23040.
(3) Precursor Z => Molybdopterin. Precursor Z + 2 Thiocarboxy-[sulfur-carrier protein] <=> Molybdopterin + 2 Sulfur-carrier protein (R09395, EC 2.8.1.12). Catalysed by molybdopterin synthase catalytic subunit: CAK95_01645.
(4) Molybdopterin => Adenylated molybdopterin. ATP + Molybdopterin <=> Diphosphate + Adenylated molybdopterin (R09726, EC 2.7.7.75). Catalysed by molybdopterin adenylyltransferase: CAK95_11210.
(5) Adenylated molybdopterin => Molybdoenzyme molybdenum cofactor. Adenylated molybdopterin + Molybdate <=> Molybdoenzyme molybdenum cofactor + AMP + H2O (R09735, EC 2.10.1.1). Catalysed by molybdopterin molybdotransferase: CAK95_06540, CAK95_06545, CAK95_06555, CAK95_23035.

Reaction sequence 3 (genes listed for only part of it)
(1) GTP => Formamidopyrimidine nucleoside triphosphate. Reaction R00428 (CAK95_20800), as in step 1 of reaction sequence 1.
(2) Formamidopyrimidine nucleoside triphosphate => 2,5-Diaminopyrimidine nucleoside triphosphate. Reaction R05046 (CAK95_20800), as in step 2 of reaction sequence 1.
(3) 2,5-Diaminopyrimidine nucleoside triphosphate => 2,5-Diamino-6-(5'-triphosphoryl-3',4'-trihydroxy-2'-oxopentyl)-amino-4-oxopyrimidine. Reaction R05048 (CAK95_20800), as in step 3 of reaction sequence 1.
(4) 2,5-Diamino-6-(5'-triphosphoryl-3',4'-trihydroxy-2'-oxopentyl)-amino-4-oxopyrimidine => 7,8-Dihydroneopterin 3'-triphosphate. Reaction R04639 (CAK95_20800), as in step 4 of reaction sequence 1.
(5) 7,8-Dihydroneopterin 3'-triphosphate => 6-Carboxy-5,6,7,8-tetrahydropterin. Reaction R09959. No gene is listed for this step.
(6) 6-Carboxy-5,6,7,8-tetrahydropterin => 7-Carboxy-7-carbaguanine. Reaction R10002. No gene is listed for this step.
(7) 7-Carboxy-7-carbaguanine => 7-Cyano-7-carbaguanine. 2 ATP + Ammonia + 7-Carboxy-7-carbaguanine <=> 2 AMP + 2 Diphosphate + 7-Cyano-7-carbaguanine (R09978, EC 6.3.4.20). Catalysed by 7-cyano-7-deazaguanine synthase: CAK95_21740.
(8) 7-Cyano-7-carbaguanine => 7-Aminomethyl-7-carbaguanine. 7-Aminomethyl-7-carbaguanine + 2 NADP+ <=> 7-Cyano-7-carbaguanine + 2 NADPH + 2 H+ (R07605, EC 1.7.1.13). Catalysed by 7-cyano-7-deazaguanine reductase: CAK95_23115.

Further reactions
* GTP => 2,5-Diamino-6-(5-phospho-D-ribosylamino)pyrimidin-4(3H)-one. GTP + 4 H2O <=> Formate + 2,5-Diamino-6-(5-phospho-D-ribosylamino)pyrimidin-4(3H)-one + 2 Orthophosphate (R00425, EC 3.5.4.25). Catalysed by 3,4-dihydroxy 2-butanone 4-phosphate synthase / GTP cyclohydrolase II: CAK95_15880.
* 7,8-Dihydroneopterin => 7,8-Dihydroxanthopterin. 7,8-Dihydroneopterin + Oxygen <=> 7,8-Dihydroxanthopterin + Formate + Glycolaldehyde (R11037, EC 1.13.11.81). Catalysed by 7,8-dihydroneopterin aldolase/epimerase/oxygenase: CAK95_18730.
* 7,8-Dihydroneopterin <=> 7,8-Dihydromonapterin (R11073, EC 5.1.99.8). Catalysed by 7,8-dihydroneopterin aldolase/epimerase/oxygenase: CAK95_18730.
* Dihydrofolate <=> Folate. Dihydrofolate + NAD+ <=> Folate + NADH + H+ (R02235, EC 1.5.1.3). Catalysed by dihydrofolate reductase: CAK95_14595.
* Folate => Tetrahydrofolate. Tetrahydrofolate + 2 NAD+ <=> Folate + 2 NADH + 2 H+ (R00937, EC 1.5.1.3). Catalysed by dihydrofolate reductase: CAK95_14595.
* Tetrahydrofolate <=> THF-L-glutamate. ATP + Tetrahydrofolate + L-Glutamate <=> ADP + Orthophosphate + THF-L-glutamate (R00942, EC 6.3.2.17). Catalysed by dihydrofolate synthase / folylpolyglutamate synthase: CAK95_10975.
* Folate => Tetrahydrofolate. Tetrahydrofolate + 2 NADP+ <=> Folate + 2 NADPH + 2 H+ (R00940, EC 1.5.1.3). Catalysed by dihydrofolate reductase: CAK95_14595.
* Dihydrofolate <=> Folate. Dihydrofolate + NADP+ <=> Folate + NADPH + H+ (R02236, EC 1.5.1.3). Catalysed by dihydrofolate reductase: CAK95_14595.
* 4a-Hydroxytetrahydrobiopterin => Dihydrobiopterin. 4a-Hydroxytetrahydrobiopterin <=> Dihydrobiopterin + H2O (R04734, EC 4.2.1.96). Catalysed by 4a-hydroxytetrahydrobiopterin dehydratase: CAK95_08715.
* 7,8-Dihydrobiopterin => Tetrahydrobiopterin. Tetrahydrobiopterin + NADP+ <=> 7,8-Dihydrobiopterin + NADPH + H+ (R11765, EC 1.5.1.3). Catalysed by dihydrofolate reductase: CAK95_14595.
* Molybdoenzyme molybdenum cofactor => Guanylyl molybdenum cofactor. Molybdoenzyme molybdenum cofactor + GTP <=> Guanylyl molybdenum cofactor + Diphosphate (R11581, EC 2.7.7.77). Catalysed by molybdenum cofactor guanylyltransferase: CAK95_06560.
* THF-polyglutamate <=> THF-polyglutamate. ATP + THF-polyglutamate(n) + L-Glutamate <=> ADP + Orthophosphate + THF-polyglutamate(n+1) (R04241, EC 6.3.2.17). Catalysed by dihydrofolate synthase / folylpolyglutamate synthase: CAK95_10975.

Other genes on the map
* [EC:3.1.3.1]

Compounds on the reference map, across all species
GTP; Tetrahydrofolate; 5-Phospho-alpha-D-ribose 1-diphosphate; 4-Hydroxybenzoate; Chorismate; Glycolaldehyde; Dihydrobiopterin; Tetrahydrobiopterin; Dihydrofolate; Folate; 4-Aminobenzoate; Sepiapterin; Dihydropteroate; 5,6,7,8-Tetrahydromethanopterin; 6-(Hydroxymethyl)-7,8-dihydropterin; 2,5-Diamino-6-(5-phospho-D-ribosylamino)pyrimidin-4(3H)-one; Pyrimidodiazepine; 7,8-Dihydrobiopterin; THF-polyglutamate; 6-Pyruvoyltetrahydropterin; 6-Lactoyl-5,6,7,8-tetrahydropterin; 6-Hydroxymethyl-7,8-dihydropterin diphosphate; 7,8-Dihydroneopterin; 7,8-Dihydroneopterin 3'-triphosphate; Formamidopyrimidine nucleoside triphosphate; 2,5-Diaminopyrimidine nucleoside triphosphate; Molybdopterin; Dihydroneopterin phosphate; Neopterin; 7,8-Dihydromethanopterin; 2,5-Diamino-6-(5'-triphosphoryl-3',4'-trihydroxy-2'-oxopentyl)-amino-4-oxopyrimidine; Biopterin; THF-L-glutamate; 4-Amino-4-deoxychorismate; 4a-Hydroxytetrahydrobiopterin; 7-Cyano-7-carbaguanine; 7-Aminomethyl-7-carbaguanine; Molybdoenzyme molybdenum cofactor; Precursor Z; Tetrahydrosarcinapterin; Adenylated molybdopterin; Guanylyl molybdenum cofactor; 6-Carboxy-5,6,7,8-tetrahydropterin; 7-Carboxy-7-carbaguanine; L-threo-Tetrahydrobiopterin; 4-(beta-D-Ribofuranosyl)aniline 5'-phosphate; N-[(7,8-Dihydropterin-6-yl)methyl]-4-(beta-D-ribofuranosyl)aniline 5'-phosphate; 7,8-Dihydroneopterin 2'-phosphate; 7,8-Dihydroneopterin 2',3'-cyclic phosphate; 5,6,7,8-Tetrahydromonapterin; 7,8-Dihydromonapterin; 7,8-Dihydroxanthopterin; 7,8-Dihydromonapterin 3'-triphosphate; 4-(beta-D-Ribofuranosyl)phenol 5'-phosphate; (8S)-3',8-Cyclo-7,8-dihydroguanosine 5'-triphosphate; Cytidylyl molybdenum cofactor; Thio-molybdenum cofactor; 6-(1'-Hydroxy-2'-oxopropyl)-tetrahydropterin

The pathway described above: Folate biosynthesis - Pseudorhodoplanes sinuspersici
KEGG pathway psin00790
Class: Metabolism > Metabolism of cofactors and vitamins

Modules complete in this genome
* Tetrahydrofolate biosynthesis, GTP => THF (M00126)
* Molybdenum cofactor biosynthesis, GTP => molybdenum cofactor (M00880)

Related pathways
* Purine metabolism; Benzoate degradation; Phenylalanine, tyrosine and tryptophan biosynthesis; One carbon pool by folate; Methane metabolism
